Protein lipoylation via endogenous pathway in Streptomyces finlayi

Class: Protein modification. Proteins placed by automatic annotation (unreviewed entries).

Sub-pathway: protein N(6)-(lipoyl)lysine from octanoyl-[acyl-carrier-protein]
Step 1 of 2: lipoyl(octanoyl) transferase (EC 2.3.1.181). Genes: lipB (F0344_27460, A0A7G7BR64)
  octanoyl-[ACP] + L-lysyl-[protein] = N(6)-octanoyl-L-lysyl-[protein] + holo-[ACP] + H(+) [RHEA:17665]
Step 2 of 2: lipoyl synthase (EC 2.8.1.8). Genes: lipA (F0344_27455, A0A7G7BR63)
  [[Fe-S] cluster scaffold protein carrying a second [4Fe-4S](2+) cluster] + N(6)-octanoyl-L-lysyl-[protein] + 2 oxidized [2Fe-2S]-[ferredoxin] + 2 S-adenosyl-L-methionine + 4 H(+) = [[Fe-S] cluster scaffold protein] + N(6)-[(R)-dihydrolipoyl]-L-lysyl-[protein] + 4 Fe(3+) + 2 hydrogen sulfide + 2 5'-deoxyadenosine + 2 L-methionine + 2 reduced [2Fe-2S]-[ferredoxin] [RHEA:16585]
